Chorismate biosynthesis in Parvularcula mediterranea

Class: Metabolic intermediate biosynthesis. Proteins placed by automatic annotation (unreviewed entries).

Sub-pathway: chorismate from D-erythrose 4-phosphate and phosphoenolpyruvate
Step 2 of 7: 3-dehydroquinate synthase (EC 4.2.3.4). Genes: aroB (HK107_02735, A0A7Y3RKA6)
  7-phospho-2-dehydro-3-deoxy-D-arabino-heptonate = 3-dehydroquinate + phosphate [RHEA:21968]
Step 3 of 7: 3-dehydroquinate dehydratase (EC 4.2.1.10). Genes: aroQ (HK107_01700, A0A7Y3W498)
  3-dehydroquinate = 3-dehydroshikimate + H2O [RHEA:21096]
Step 4 of 7: shikimate dehydrogenase (NADP(+)) (EC 1.1.1.25). Genes: aroE (HK107_05325, A0A7Y3RKI6)
  shikimate + NADP(+) = 3-dehydroshikimate + NADPH + H(+) [RHEA:17737]
Step 5 of 7: shikimate kinase (EC 2.7.1.71). Genes: aroK (HK107_02730, A0A7Y3RJH8)
  shikimate + ATP = 3-phosphoshikimate + ADP + H(+) [RHEA:13121]
Step 6 of 7: 3-phosphoshikimate 1-carboxyvinyltransferase (EC 2.5.1.19). Genes: aroA (HK107_02345, A0A7Y3RJD6)
  3-phosphoshikimate + phosphoenolpyruvate = 5-O-(1-carboxyvinyl)-3-phosphoshikimate + phosphate [RHEA:21256]
Step 7 of 7: chorismate synthase (EC 4.2.3.5). Genes: aroC (HK107_10300, A0A7Y3RM95)
  5-O-(1-carboxyvinyl)-3-phosphoshikimate = chorismate + phosphate [RHEA:21020]
